# Cell cycle organisation > mitosis and meiosis > sister chromatid separation > spindle assembly checkpoint machinery > checkpoint protein (RAD17)

Organism: Populus trichocarpa
Source: MapMan bin assignment (PLAZA 5.0)

Genes assigned to this bin (2):
- LOC7463160 (uncharacterized LOC7463160)
- LOC7469150 (uncharacterized LOC7469150)

Identifier: 13.3.4.5.8
Parent bin: Cell cycle organisation > mitosis and meiosis > sister chromatid separation > spindle assembly checkpoint machinery
